Teichoic acid biosynthesis - Pectobacterium punjabense
KEGG pathway ppuj00552
Organism: Pectobacterium punjabense (Prokaryotes > Bacteria > Enterobacteria > Pectobacterium)
Genes are placed on KEGG's reference pathway by orthology. The organism may not use every step.
Class: Metabolism > Glycan biosynthesis and metabolism

[Reactions]
di-trans,poly-cis-Undecaprenyl diphosphate => di-trans,poly-cis-Undecaprenyl phosphate. di-trans,poly-cis-Undecaprenyl diphosphate + H2O <=> di-trans,poly-cis-Undecaprenyl phosphate + Orthophosphate (R05627, EC 3.6.1.27). Catalysed by undecaprenyl-diphosphatase: E2566_17165.
D-Alanine + (DAG)1 (Glc)2 (GlcNAc)1 (Gro)2 (*)1 (P)2 => (Ala)1 (DAG)1 (Glc)2 (GlcNAc)1 (Gro)2 (*)1 (P)2. ATP + D-Alanine + G13185 <=> AMP + Diphosphate + G13186 (R12812, EC 6.1.1.13). Catalysed by D-alanine--poly(phosphoribitol) ligase subunit 1: E2566_15040; membrane protein involved in D-alanine export: E2566_15045; D-alanine transfer protein: E2566_15050; D-alanine--poly(phosphoribitol) ligase subunit 2: E2566_15035.
D-Alanine + (DAG)1 (Gal)2 (Glc)1 (Gro)2 (*)1 (P)2 => (Ala)1 (DAG)1 (Gal)2 (Glc)1 (Gro)2 (*)1 (P)2. ATP + D-Alanine + G13192 <=> AMP + Diphosphate + G13193 (R12904, EC 6.1.1.13). Catalysed by D-alanine--poly(phosphoribitol) ligase subunit 1: E2566_15040; membrane protein involved in D-alanine export: E2566_15045; D-alanine transfer protein: E2566_15050; D-alanine--poly(phosphoribitol) ligase subunit 2: E2566_15035.
UDP-N-acetyl-D-glucosamine + di-trans,poly-cis-Undecaprenyl phosphate => N-Acetyl-alpha-D-glucosaminyl-diphospho-ditrans,octacis-undecaprenol. UDP-N-acetyl-D-glucosamine + di-trans,poly-cis-Undecaprenyl phosphate <=> N-Acetyl-alpha-D-glucosaminyl-diphospho-ditrans,octacis-undecaprenol + UMP (R12859, EC 2.7.8.33). Catalysed by UDP-GlcNAc:undecaprenyl-phosphate/decaprenyl-phosphate GlcNAc-1-phosphate transferase: E2566_07175, wecA (E2566_20395).
D-Alanine + alpha-Glycosylated WTA => (Ala)1 (Glc)1 (GlcNAc)1 (Gro)2 (ManNAc)1 (*)1 (P)2 (PP-Und)1. ATP + D-Alanine + alpha-Glycosylated WTA <=> AMP + Diphosphate + G13180 (R12863, EC 6.1.1.13). Catalysed by D-alanine--poly(phosphoribitol) ligase subunit 1: E2566_15040; membrane protein involved in D-alanine export: E2566_15045; D-alanine transfer protein: E2566_15050; D-alanine--poly(phosphoribitol) ligase subunit 2: E2566_15035.
D-Alanine + beta-Glycosylated WTA => (Ala)1 (Glc)1 (GlcNAc)1 (Gro)1 (ManNAc)1 (Rib-ol)2 (*)1 (P)3 (PP-Und)1. ATP + D-Alanine + beta-Glycosylated WTA <=> AMP + Diphosphate + G13171 (R12867, EC 6.1.1.13). Catalysed by D-alanine--poly(phosphoribitol) ligase subunit 1: E2566_15040; membrane protein involved in D-alanine export: E2566_15045; D-alanine transfer protein: E2566_15050; D-alanine--poly(phosphoribitol) ligase subunit 2: E2566_15035.
D-Alanine + alpha-O-GlcNAcylated WTA => (Ala)1 (GlcNAc)2 (Gro)2 (ManNAc)1 (Rib-ol)1 (*)1 (P)3 (PP-Und)1. ATP + D-Alanine + alpha-O-GlcNAcylated WTA <=> AMP + Diphosphate + G13175 (R12871, EC 6.1.1.13). Catalysed by D-alanine--poly(phosphoribitol) ligase subunit 1: E2566_15040; membrane protein involved in D-alanine export: E2566_15045; D-alanine transfer protein: E2566_15050; D-alanine--poly(phosphoribitol) ligase subunit 2: E2566_15035.
D-Alanine + beta-O-GlcNAcylated WTA => (Ala)1 (GlcNAc)2 (Gro)2 (ManNAc)1 (Rib-ol)1 (*)1 (P)3 (PP-Und)1. ATP + D-Alanine + beta-O-GlcNAcylated WTA <=> AMP + Diphosphate + G13177 (R12873, EC 6.1.1.13). Catalysed by D-alanine--poly(phosphoribitol) ligase subunit 1: E2566_15040; membrane protein involved in D-alanine export: E2566_15045; D-alanine transfer protein: E2566_15050; D-alanine--poly(phosphoribitol) ligase subunit 2: E2566_15035.
D-Alanine + (GlcNAc)2 (Gro)2 (ManNAc)1 (Rib-ol)1 (*)1 (P)3 (PP-Und)1 => (Ala)1 (GlcNAc)2 (Gro)2 (ManNAc)1 (Rib-ol)1 (*)1 (P)3 (PP-Und)1. ATP + D-Alanine + G13178 <=> AMP + Diphosphate + G13179 (R12875, EC 6.1.1.13). Catalysed by D-alanine--poly(phosphoribitol) ligase subunit 1: E2566_15040; membrane protein involved in D-alanine export: E2566_15045; D-alanine transfer protein: E2566_15050; D-alanine--poly(phosphoribitol) ligase subunit 2: E2566_15035.
